Pathway: Glycine, serine and threonine metabolism - Halobacillus mangrovi
KEGG pathway hmn00260
Organism: Halobacillus mangrovi (Prokaryotes > Bacteria > Bacilli > Halobacillus)
The steps and any description are KEGG's general ones. This genome's genes are matched to them by orthology.
Class: Metabolism > Amino acid metabolism

## Threonine biosynthesis, aspartate => homoserine => threonine (module M00018, complete in this genome)
Step 1: L-Aspartate => 4-Phospho-L-aspartate. ATP + L-Aspartate <=> ADP + 4-Phospho-L-aspartate (R00480, EC 2.7.2.4). Catalysed by aspartate kinase: HM131_07095, HM131_09795, HM131_11645.
Step 2: 4-Phospho-L-aspartate => L-Aspartate 4-semialdehyde. L-Aspartate 4-semialdehyde + Orthophosphate + NADP+ <=> 4-Phospho-L-aspartate + NADPH + H+ (R02291, EC 1.2.1.11). Catalysed by aspartate-semialdehyde dehydrogenase: HM131_11650.
Step 3: L-Aspartate 4-semialdehyde <=> L-Homoserine. L-Homoserine + NAD+ <=> L-Aspartate 4-semialdehyde + NADH + H+ (R01773, EC 1.1.1.3). Catalysed by homoserine dehydrogenase: HM131_02850, HM131_04685. Alternatively: L-Homoserine + NADP+ <=> L-Aspartate 4-semialdehyde + NADPH + H+ (R01775, EC 1.1.1.3). Catalysed by homoserine dehydrogenase: HM131_02850, HM131_04685.
Step 4: L-Homoserine => O-Phospho-L-homoserine. ATP + L-Homoserine <=> ADP + O-Phospho-L-homoserine (R01771, EC 2.7.1.39). Catalysed by homoserine kinase: HM131_04675.
Step 5: O-Phospho-L-homoserine => L-Threonine. O-Phospho-L-homoserine + H2O <=> L-Threonine + Orthophosphate (R01466, EC 4.2.3.1). Catalysed by threonine synthase: HM131_04680.

## Ectoine biosynthesis, aspartate => ectoine (module M00033, complete in this genome)
Step 1: L-Aspartate => 4-Phospho-L-aspartate. Reaction R00480 (HM131_07095, HM131_09795, HM131_11645), as in step 1 of module M00018.
Step 2: 4-Phospho-L-aspartate => L-Aspartate 4-semialdehyde. Reaction R02291 (HM131_11650), as in step 2 of module M00018.
Step 3: L-Aspartate 4-semialdehyde => L-2,4-Diaminobutanoate. L-Glutamate + L-Aspartate 4-semialdehyde <=> 2-Oxoglutarate + L-2,4-Diaminobutanoate (R06977, EC 2.6.1.76). Catalysed by diaminobutyrate-2-oxoglutarate transaminase: HM131_07065, HM131_18505.
Step 4: L-2,4-Diaminobutanoate => N(gamma)-Acetyldiaminobutyrate. L-2,4-Diaminobutanoate + Acetyl-CoA <=> N(gamma)-Acetyldiaminobutyrate + CoA (R06978, EC 2.3.1.178). Catalysed by L-2,4-diaminobutyric acid acetyltransferase: HM131_18510.
Step 5: N(gamma)-Acetyldiaminobutyrate => Ectoine. N(gamma)-Acetyldiaminobutyrate <=> H2O + Ectoine (R06979, EC 4.2.1.108). Catalysed by L-ectoine synthase: ectC (HM131_18500).

## Betaine biosynthesis, choline => betaine (module M00555, complete in this genome)
Step 1: Choline => Betaine aldehyde. Choline + Acceptor <=> Betaine aldehyde + Reduced acceptor (R01025, EC 1.1.99.1). Catalysed by choline dehydrogenase: HM131_18810.
Step 2: Betaine aldehyde => Betaine. Betaine aldehyde + NAD+ + H2O <=> Betaine + NADH + 2 H+ (R02565, EC 1.2.1.8). Catalysed by betaine-aldehyde dehydrogenase: HM131_18815, HM131_18865. Alternatively: Betaine aldehyde + NADP+ + H2O <=> Betaine + NADPH + 2 H+ (R02566, EC 1.2.1.8). Catalysed by betaine-aldehyde dehydrogenase: HM131_18815, HM131_18865.

## Glycine cleavage system (module M00621, complete in this genome)
Step 1: Glycine + Lipoylprotein <=> [Protein]-S8-aminomethyldihydrolipoyllysine + CO2 (R03425, EC 1.4.4.2). Catalysed by glycine cleavage system P protein (glycine dehydrogenase) subunit 1: HM131_09615; glycine cleavage system P protein (glycine dehydrogenase) subunit 2: HM131_09620.
Step 2: [Protein]-S8-aminomethyldihydrolipoyllysine + Tetrahydrofolate <=> Dihydrolipoylprotein + 5,10-Methylenetetrahydrofolate + Ammonia (R04125, EC 2.1.2.10). Catalysed by glycine cleavage system T protein (aminomethyltransferase): HM131_09610.
Step 3: Dihydrolipoylprotein => Lipoylprotein. Dihydrolipoylprotein + NAD+ <=> Lipoylprotein + NADH + H+ (R03815, EC 1.8.1.4). Catalysed by dihydrolipoyl dehydrogenase: HM131_09835, HM131_12600.
Step 4: From the substrate of step 2: Glycine + Tetrahydrofolate => Ammonia + 5,10-Methylenetetrahydrofolate. Glycine + Tetrahydrofolate + NAD+ <=> 5,10-Methylenetetrahydrofolate + Ammonia + CO2 + NADH + H+ (R01221, EC 1.4.1.27). Catalysed by glycine cleavage system P protein (glycine dehydrogenase) subunit 1: HM131_09615; glycine cleavage system P protein (glycine dehydrogenase) subunit 2: HM131_09620; dihydrolipoyl dehydrogenase: HM131_09835, HM131_12600; glycine cleavage system T protein (aminomethyltransferase): HM131_09610; glycine cleavage system H protein: HM131_07330.

## Further reactions
- Glycine <=> L-Serine. 5,10-Methylenetetrahydrofolate + Glycine + H2O <=> Tetrahydrofolate + L-Serine (R00945, EC 2.1.2.1). Catalysed by glycine hydroxymethyltransferase: HM131_04125.
- L-Serine => Pyruvate. L-Serine <=> Pyruvate + Ammonia (R00220, EC 4.3.1.17, 4.3.1.19). Catalysed by L-serine dehydratase: HM131_11970, HM131_11975; threonine dehydratase: eutB (HM131_02790), HM131_14445.
- Ectoine => N(alpha)-Acetyl-L-2,4-diaminobutyrate. Ectoine + H2O <=> N(alpha)-Acetyl-L-2,4-diaminobutyrate (R09800, EC 3.5.4.44). Catalysed by ectoine hydrolase: HM131_02830.
- 3-Phospho-D-glycerate <=> 3-Phosphonooxypyruvate. 3-Phospho-D-glycerate + NAD+ <=> 3-Phosphonooxypyruvate + NADH + H+ (R01513, EC 1.1.1.95). Catalysed by D-3-phosphoglycerate dehydrogenase / 2-oxoglutarate reductase: HM131_01340.
- Betaine => N,N-Dimethylglycine. Betaine + L-Homocysteine <=> N,N-Dimethylglycine + L-Methionine (R02821, EC 2.1.1.5). Catalysed by betaine-homocysteine S-methyltransferase: HM131_17460.
- L-Cystathionine <=> L-Cysteine. L-Cystathionine + H2O <=> L-Cysteine + Ammonia + 2-Oxobutanoate (R01001, EC 4.4.1.1). Catalysed by cystathionine gamma-lyase / homocysteine desulfhydrase: HM131_16225.
- L-2,4-Diaminobutanoate => 1,3-Diaminopropane. L-2,4-Diaminobutanoate <=> 1,3-Diaminopropane + CO2 (R07650, EC 4.1.1.86). Catalysed by L-2,4-diaminobutyrate decarboxylase: HM131_07070.
- Ectoine => 5-Hydroxyectoine. Ectoine + 2-Oxoglutarate + Oxygen <=> 5-Hydroxyectoine + Succinate + CO2 (R08050, EC 1.14.11.55). Catalysed by ectoine hydroxylase: HM131_04820.
- 5-Hydroxyectoine <=> (2S,3S)-2-Acetamido-3-hydroxy-4-aminobutyrate. 5-Hydroxyectoine + H2O <=> (2S,3S)-2-Acetamido-3-hydroxy-4-aminobutyrate (R13638, EC 3.5.4.44). Catalysed by ectoine hydrolase: HM131_02830.
- L-Threonine <=> Glycine. L-Threonine <=> Glycine + Acetaldehyde (R00751, EC 4.1.2.48). Catalysed by threonine aldolase: HM131_01460.
- Glycine <=> L-2-Amino-3-oxobutanoic acid. Acetyl-CoA + Glycine <=> CoA + L-2-Amino-3-oxobutanoic acid (R00371, EC 2.3.1.29). Catalysed by glycine C-acetyltransferase: HM131_11530.
- Glycine <=> L-Allothreonine. L-Allothreonine <=> Glycine + Acetaldehyde (R06171, EC 4.1.2.48). Catalysed by threonine aldolase: HM131_01460.
- L-Threonine => 2-Oxobutanoate. L-Threonine <=> 2-Oxobutanoate + Ammonia (R00996, EC 4.3.1.19). Catalysed by threonine dehydratase: eutB, HM131_14445.
- L-Threonine => L-2-Amino-3-oxobutanoic acid. L-Threonine + NAD+ <=> L-2-Amino-3-oxobutanoic acid + NADH + H+ (R01465, EC 1.1.1.103). Catalysed by threonine 3-dehydrogenase: HM131_11535.
- L-Serine => L-Tryptophan. L-Serine + Indoleglycerol phosphate <=> L-Tryptophan + D-Glyceraldehyde 3-phosphate + H2O (R02722, EC 4.2.1.20). Catalysed by tryptophan synthase alpha chain: HM131_16370; tryptophan synthase beta chain: HM131_16375.
- D-Glycerate => 2-Phospho-D-glycerate. D-Glycerate + ATP <=> 2-Phospho-D-glycerate + ADP (R08572, EC 2.7.1.165). Catalysed by glycerate 2-kinase: HM131_04600, HM131_05835, HM131_18345.
- 2-Phospho-D-glycerate <=> 3-Phospho-D-glycerate (R01518, EC 5.4.2.11, 5.4.2.12). Catalysed by 2,3-bisphosphoglycerate-dependent phosphoglycerate mutase: HM131_10945; 2,3-bisphosphoglycerate-independent phosphoglycerate mutase: HM131_06925; 2,3-bisphosphoglycerate-dependent phosphoglycerate mutase: HM131_07155.

## Other genes on the map
- HM131_13795: amine oxidase [K03334; EC 1.4.3.2]

## Modules complete in this genome
- Ectoine biosynthesis, aspartate => ectoine (M00033)
- Threonine biosynthesis, aspartate => homoserine => threonine (M00018)
- Betaine biosynthesis, choline => betaine (M00555)
- Glycine cleavage system (M00621)
